# Carbohydrate metabolism > nucleotide sugar biosynthesis > UDP-D-glucuronic acid biosynthesis > myo-inositol oxidation pathway (MIOP) > multifunctional UDP-monosaccharide pyrophosphorylase

Organism: Musa acuminata
Source: MapMan bin assignment (PLAZA 5.0)

Genes assigned to this bin (2):
- Ma05_g24340
- Ma09_g13470

Identifier: 3.13.3.2.3
Parent bin: Carbohydrate metabolism > nucleotide sugar biosynthesis > UDP-D-glucuronic acid biosynthesis > myo-inositol oxidation pathway (MIOP)
